TRIM72
Organism: Homo sapiens
Evidence: text mining, prediction, high-throughput screens or automatic expansion of pathway diagrams; not curated as such by hand
Identifier: Q6ZMU5
Protein name: Tripartite motif-containing protein 72

Text-mined or predicted regulation:
MYOD1 (Myoblast determination protein 1) induces transcription of TRIM72 [ExTRI, GEREDB; PMID 20139895, 20399744]
MEF2A (Myocyte-specific enhancer factor 2A) induces transcription of TRIM72 [ExTRI; PMID 20399744]
MYOG (Myogenin) induces transcription of TRIM72 [ExTRI; PMID 20399744]
Transcription factors without a cited paper, each regulates transcription of TRIM72: CTCF, EP300 [ENCODE-distal]; EGR1, MITF, TFAP2C [PAZAR, DoRothEA confidence D]